phaeogem Hapterophycus canaliculatus MALE: dicranin biosynthesis
Organism: Hapterophycus canaliculatus
4 reactions and 13 genes.

1. RXN-11680
   a [glycerolipid]-linoleate + dioxygen + 2 a ferrocytochrome b5 + 2 H+ -> a [glycerolipid]-γ-linolenate + 2 a ferricytochrome b5 + 2 H2O  (cytosol)
   Genes: (H_canaliculatus_M_contigs36307_1_1 and H_canaliculatus_M_contigs60478_1_1) or (H_canaliculatus_M_contigs1683_2_2 and H_canaliculatus_M_contigs18382_1_4 and H_canaliculatus_M_contigs50563_1_1 and H_canaliculatus_M_contigs33847_1_1 and H_canaliculatus_M_contigs10281_1_1) or (H_canaliculatus_M_contigs15312_1_1 and H_canaliculatus_M_contigs12482_1_1) or (H_canaliculatus_M_contigs18382_1_4 and H_canaliculatus_M_contigs50563_1_1 and H_canaliculatus_M_contigs33847_1_1 and H_canaliculatus_M_contigs10281_1_1) or (H_canaliculatus_M_contigs65014_1_1) or (H_canaliculatus_M_contigs60478_1_1) or (H_canaliculatus_M_contigs15312_1_1) or (H_canaliculatus_M_contigs10281_1_1 and H_canaliculatus_M_contigs50563_1_1 and H_canaliculatus_M_contigs33847_1_1) or (H_canaliculatus_M_contigs12482_1_1) or (H_canaliculatus_M_contigs50563_1_1 and H_canaliculatus_M_contigs33847_1_1) or (H_canaliculatus_M_contigs36307_1_1) or (H_canaliculatus_M_contigs53001_1_1) or (H_canaliculatus_M_contigs45988_1_1) or (H_canaliculatus_M_contigs47606_1_1)

2. RXN-11681
   a [glycerolipid]-γ-linolenate + dioxygen + 2 a ferrocytochrome b5 + 2 H+ -> a [glycerolipid]-((9Z,12Z)-octadecadien-6-ynoate + 2 H2O + 2 a ferricytochrome b5  (cytosol)
   Genes: (H_canaliculatus_M_contigs36307_1_1 and H_canaliculatus_M_contigs60478_1_1) or (H_canaliculatus_M_contigs15312_1_1 and H_canaliculatus_M_contigs12482_1_1) or (H_canaliculatus_M_contigs45988_1_1) or (H_canaliculatus_M_contigs15312_1_1) or (H_canaliculatus_M_contigs10281_1_1 and H_canaliculatus_M_contigs50563_1_1 and H_canaliculatus_M_contigs33847_1_1) or (H_canaliculatus_M_contigs60478_1_1) or (H_canaliculatus_M_contigs12482_1_1) or (H_canaliculatus_M_contigs36307_1_1) or (H_canaliculatus_M_contigs1683_2_2 and H_canaliculatus_M_contigs18382_1_4 and H_canaliculatus_M_contigs50563_1_1 and H_canaliculatus_M_contigs33847_1_1 and H_canaliculatus_M_contigs10281_1_1) or (H_canaliculatus_M_contigs18382_1_4 and H_canaliculatus_M_contigs50563_1_1 and H_canaliculatus_M_contigs33847_1_1 and H_canaliculatus_M_contigs10281_1_1) or (H_canaliculatus_M_contigs65014_1_1) or (H_canaliculatus_M_contigs50563_1_1 and H_canaliculatus_M_contigs33847_1_1) or (H_canaliculatus_M_contigs53001_1_1) or (H_canaliculatus_M_contigs47606_1_1)

3. α-linolenate Δ6-desaturase (RXN-8347)
   a [glycerolipid]-α-linolenate + dioxygen + 2 a ferrocytochrome b5 + 2 H+ -> a [glycerolipid]-stearidonate + 2 a ferricytochrome b5 + 2 H2O  (cytosol)
   Genes: (H_canaliculatus_M_contigs36307_1_1 and H_canaliculatus_M_contigs60478_1_1) or (H_canaliculatus_M_contigs1683_2_2 and H_canaliculatus_M_contigs18382_1_4 and H_canaliculatus_M_contigs50563_1_1 and H_canaliculatus_M_contigs33847_1_1 and H_canaliculatus_M_contigs10281_1_1) or (H_canaliculatus_M_contigs18382_1_4 and H_canaliculatus_M_contigs50563_1_1 and H_canaliculatus_M_contigs33847_1_1 and H_canaliculatus_M_contigs10281_1_1) or (H_canaliculatus_M_contigs15312_1_1 and H_canaliculatus_M_contigs12482_1_1) or (H_canaliculatus_M_contigs65014_1_1) or (H_canaliculatus_M_contigs10281_1_1 and H_canaliculatus_M_contigs50563_1_1 and H_canaliculatus_M_contigs33847_1_1) or (H_canaliculatus_M_contigs12482_1_1) or (H_canaliculatus_M_contigs15312_1_1) or (H_canaliculatus_M_contigs60478_1_1) or (H_canaliculatus_M_contigs50563_1_1 and H_canaliculatus_M_contigs33847_1_1) or (H_canaliculatus_M_contigs36307_1_1) or (H_canaliculatus_M_contigs53001_1_1) or (H_canaliculatus_M_contigs45988_1_1) or (H_canaliculatus_M_contigs47606_1_1)

4. RXN-11682
   a [glycerolipid]-stearidonate + 2 a ferrocytochrome b5 + dioxygen + 2 H+ -> a [glycerolipid]-dicranin + 2 a ferricytochrome b5 + 2 H2O  (cytosol)
   Genes: (H_canaliculatus_M_contigs60478_1_1) or (H_canaliculatus_M_contigs15312_1_1) or (H_canaliculatus_M_contigs36307_1_1 and H_canaliculatus_M_contigs60478_1_1) or (H_canaliculatus_M_contigs18382_1_4 and H_canaliculatus_M_contigs50563_1_1 and H_canaliculatus_M_contigs33847_1_1 and H_canaliculatus_M_contigs10281_1_1) or (H_canaliculatus_M_contigs15312_1_1 and H_canaliculatus_M_contigs12482_1_1) or (H_canaliculatus_M_contigs65014_1_1) or (H_canaliculatus_M_contigs10281_1_1 and H_canaliculatus_M_contigs50563_1_1 and H_canaliculatus_M_contigs33847_1_1) or (H_canaliculatus_M_contigs45988_1_1) or (H_canaliculatus_M_contigs1683_2_2 and H_canaliculatus_M_contigs18382_1_4 and H_canaliculatus_M_contigs50563_1_1 and H_canaliculatus_M_contigs33847_1_1 and H_canaliculatus_M_contigs10281_1_1) or (H_canaliculatus_M_contigs12482_1_1) or (H_canaliculatus_M_contigs50563_1_1 and H_canaliculatus_M_contigs33847_1_1) or (H_canaliculatus_M_contigs36307_1_1) or (H_canaliculatus_M_contigs53001_1_1) or (H_canaliculatus_M_contigs47606_1_1)